AGORA2 Clostridium hathewayi 12489931: Methionine and cysteine metabolism
Organism: Clostridium hathewayi 12489931
20 reactions and 28 genes.

1. Methyltransferase, EC 2.1.1.-
   5 Methyltetrahydropteroyltri L glutamate + S-Adenosyl-L-homocysteine + H+ ⇌ S-Adenosyl-L-methionine + Tetrahydropteroyltri L glutamate  (cytosol)
   Genes: g.32467.CDS.1084

2. Adenosylhomocysteinase, EC 3.3.1.1
   S-Adenosyl-L-homocysteine + H2O ⇌ Adenosine + L-homocysteine  (cytosol)
   Genes: ((g.32467.CDS.509)) or ((g.32467.CDS.3326 or g.32467.CDS.4017 or g.32467.CDS.2102))

3. O-Acetyl-L-homoserine acetate-lyase, EC 2.5.1.49
   O-Acetyl-L-homoserine + Reduced thioredoxin + thiosulfate(2-) ⇌ Acetate + H+ + L-homocysteine + Sulfite + Oxidized thioredoxin  (cytosol)
   Genes: 999412.4.peg.260 or 999412.4.peg.5675 or 999412.4.peg.6229

4. cysteine synthase (Thiosulfate), EC 2.5.1.47
   O-Acetyl-L-serine + Reduced thioredoxin + thiosulfate(2-) ⇌ Acetate + L-cysteine + H+ + Sulfite + Oxidized thioredoxin  (cytosol)
   Genes: 999412.4.peg.4182

5. L-methionine-S-oxide reductase, reversible, EC 1.8.4.13, 1.8.4.14
   L-Methionine Sulfoxide + Reduced thioredoxin ⇌ H2O + L-methionine + Oxidized thioredoxin  (cytosol)
   Genes: g.32467.CDS.66

6. Methionine Adenosyltransferase, EC 2.5.1.6
   ATP + H2O + L-methionine → S-Adenosyl-L-methionine + phosphate + Diphosphate  (cytosol)
   Genes: g.32467.CDS.5542

7. 5-MethyltetrahydrofolateL-homocysteine S-methyltransferase, EC 2.1.1.13
   5-Methyltetrahydrofolate + L-homocysteine ⇌ H+ + L-methionine + 5,6,7,8-Tetrahydrofolate  (cytosol)
   Genes: 999412.4.peg.3807

8. 5 methyltetrahydropteroyltriglutamate homocysteine S methyltransferase, EC 2.1.1.14
   5 Methyltetrahydropteroyltri L glutamate + L-homocysteine → L-methionine + Tetrahydropteroyltri L glutamate  (cytosol)
   Genes: 999412.4.peg.1685 or 999412.4.peg.3806

9. S-adenosylhomocysteine nucleosidase reversible, EC 3.2.2.9
   S-Adenosyl-L-homocysteine + H2O ⇌ Adenine + S-Ribosyl-L-homocysteine  (cytosol)
   Genes: (g.32467.CDS.6105) and (g.32467.CDS.6105)

10. S-ribosylhomocysteine cleavage enzyme, EC 4.4.1.21
   S-Ribosyl-L-homocysteine → 4,5-dihydroxy-2,3-pentanedione + L-homocysteine  (cytosol)
   Genes: g.32467.CDS.5000

11. cystathionine b-lyase, EC 4.4.1.8
   L-cystathionine + H2O → L-homocysteine + Ammonium + Pyruvate  (cytosol)
   Genes: 999412.4.peg.5086

12. homoserine O-trans-acetylase, EC 2.3.1.31
   Acetyl-CoA + L-homoserine ⇌ O-Acetyl-L-homoserine + CoA  (cytosol)
   Genes: g.32467.CDS.1135

13. O-acetylhomoserine (thiol)-lyase, EC 2.5.1.49
   O-Acetyl-L-homoserine + Hydrogen sulfide → Acetate + H+ + L-homocysteine  (cytosol)
   Genes: 999412.4.peg.260 or 999412.4.peg.5675 or 999412.4.peg.6229

14. homoserine O-succinyltransferase, EC 2.3.1.46
   L-homoserine + Succinyl-CoA → CoA + O-Succinyl-L-homoserine  (cytosol)
   Genes: 999412.4.peg.1586

15. O-succinylhomoserine lyase (H2S), irreversible, EC 4.2.99.9
   Hydrogen sulfide + O-Succinyl-L-homoserine → H+ + L-homocysteine + Succinate  (cytosol)
   Genes: g.32467.CDS.13 or g.32467.CDS.5308 or g.32467.CDS.6153

16. 3-Mercaptolactate:NAD+ Oxidoreductase, EC 1.1.1.27
   3-Mercaptolactate + NAD+ ⇌ H+ + 3-mercaptopyruvate + NADH  (cytosol)
   Genes: g.32467.CDS.3053 or g.32467.CDS.6192

17. 3-Mercaptopyruvate Sulfurtransferase, EC 2.8.1.2
   hydrogen cyanide + 3-mercaptopyruvate → H+ + Pyruvate + thiocyanate  (cytosol)
   Genes: g.32467.CDS.4121

18. Serine acetyltransferase (EC 2.3.1.30)
   Acetyl-CoA + L-serine → O-Acetyl-L-serine + CoA  (cytosol)
   Genes: 999412.4.peg.2166

19. cysteine synthase, EC 2.5.1.47
   O-Acetyl-L-serine + Hydrogen sulfide → Acetate + L-cysteine + H+  (cytosol)
   Genes: 999412.4.peg.4182

20. L-Serine Ammonia-Lyase Ec:4.3.1.17
   L-serine → Ammonium + Pyruvate  (cytosol)
   Genes: (g.32467.CDS.5714) and (g.32467.CDS.5601)

Genes: g.32467.CDS.1084, g.32467.CDS.509, g.32467.CDS.3326, g.32467.CDS.4017, g.32467.CDS.2102, g.32467.CDS.6105, 999412.4.peg.260, 999412.4.peg.5675, 999412.4.peg.6229, 999412.4.peg.4182, 999412.4.peg.5086, g.32467.CDS.1135, 999412.4.peg.1586, g.32467.CDS.3053, g.32467.CDS.6192, g.32467.CDS.4121, g.32467.CDS.5542, g.32467.CDS.66, 999412.4.peg.3807, 999412.4.peg.1685, 999412.4.peg.3806, g.32467.CDS.5000, 999412.4.peg.2166, g.32467.CDS.13, g.32467.CDS.5308, g.32467.CDS.6153, g.32467.CDS.5714, g.32467.CDS.5601